A KEGG organism pathway
Organism: Brevibacillus formosus (Prokaryotes > Bacteria > Bacilli > Brevibacillus)
Derived from the reference map by orthology, which does not show that the pathway is active here.

[Genes]
  BP422_12280: DNA mismatch repair protein MutS [K03555]
  BP422_03400: endonuclease MutS2 [K07456]
  BP422_15220: DNA mismatch repair protein MutS [K07456]
  BP422_12275: DNA mismatch repair protein MutL [K03572]
  BP422_01100: helicase [K03657; EC 5.6.2.4]
  BP422_11640: RNA helicase [K03657; EC 5.6.2.4]
  BP422_15845: ATP-dependent DNA helicase [K03657; EC 5.6.2.4]
  BP422_28885: ATP-dependent DNA helicase PcrA [K03657; EC 5.6.2.4]
  BP422_06890: exodeoxyribonuclease VII large subunit [K03601; EC 3.1.11.6]
  BP422_06895: exodeoxyribonuclease VII small subunit [K03602; EC 3.1.11.6]
  BP422_04575: single-stranded-DNA-specific exonuclease RecJ [K07462; EC 3.1.-.-]
  BP422_25025: single-stranded DNA-binding protein [K03111]
  BP422_02020: DNA polymerase III subunit alpha [K02337; EC 2.7.7.7]
  polC (BP422_12585): PolC-type DNA polymerase III [K03763; EC 2.7.7.7]
  BP422_25160: DNA polymerase III subunit beta [K02338; EC 2.7.7.7]
  BP422_25640: DNA polymerase III subunit gamma/tau [K02343; EC 2.7.7.7]
  BP422_05150: DNA polymerase III subunit delta [K02340; EC 2.7.7.7]
  BP422_25710: DNA polymerase III subunit delta' [K02341; EC 2.7.7.7]
  BP422_29845: DNA polymerase III subunit epsilon [K02342; EC 2.7.7.7]
  BP422_28890: DNA ligase (NAD(+)) LigA [K01972; EC 6.5.1.2]

The pathway described above: Mismatch repair - Brevibacillus formosus
KEGG pathway bfm03430
Class: Genetic Information Processing > Replication and repair
